Organism: Boechera stricta
Source: PlantRegMap
Method: promoter motif matches that lie in conserved elements or pass the FunTFBS conservation filter

Targets with a functional binding site (FunTFBS) (318):
Bostr.25219s0162, Bostr.29223s0112, Bostr.5022s0034, Bostr.15774s0242, Bostr.14419s0030, Bostr.9345s0074, Bostr.18351s0302, Bostr.23794s0806, Bostr.7867s0485, Bostr.26959s0094, Bostr.0697s0085, Bostr.19424s0362, Bostr.18351s0353, Bostr.26675s0444, Bostr.3148s0198, Bostr.6864s0047, Bostr.15774s0282, Bostr.26675s0299, Bostr.23794s0482, Bostr.25993s0590, Bostr.12659s0067, Bostr.27991s0026, Bostr.7128s0104, Bostr.18473s0293, Bostr.7867s0077,
Bostr.6864s0221, Bostr.28625s0290, Bostr.25993s0257, Bostr.15697s0369, Bostr.7305s0027, Bostr.10273s0157, Bostr.10273s0460, Bostr.0597s0054, Bostr.26959s0348, Bostr.3640s0159, Bostr.2128s0054, Bostr.2021s0112, Bostr.2021s0015, Bostr.24513s0009, Bostr.18351s0267, Bostr.7867s1057, Bostr.10689s0017, Bostr.25993s0087, Bostr.25219s0024, Bostr.18473s0218, Bostr.18473s0193, Bostr.25219s0291, Bostr.6251s0063, Bostr.28625s0140, Bostr.1460s0007,
Bostr.6251s0052, Bostr.7200s0126, Bostr.20505s0119, Bostr.0568s0486, Bostr.26833s0938, Bostr.18351s0088, Bostr.19424s0251, Bostr.13671s0478, Bostr.26959s0110, Bostr.2983s0090, Bostr.26527s0376, Bostr.2902s0391, Bostr.7128s0662, Bostr.7867s1516, Bostr.25219s0474, Bostr.1460s0117, Bostr.19424s1124, Bostr.23794s0019, Bostr.13129s0290, Bostr.30275s0428, Bostr.13175s0050, Bostr.0556s0726, Bostr.12659s0208, Bostr.7200s0105, Bostr.15774s0257,
Bostr.30275s0212, Bostr.10273s0224, Bostr.16335s0085, Bostr.29223s0145, Bostr.27895s0125, Bostr.6864s0075, Bostr.25993s0508, Bostr.0597s0062, Bostr.3359s0163, Bostr.13129s0151, Bostr.19424s0250, Bostr.20129s0037, Bostr.2570s0223, Bostr.13129s0052, Bostr.15697s0336, Bostr.20505s0120, Bostr.7867s0708, Bostr.2902s0116, Bostr.20129s0156, Bostr.18473s0240, Bostr.8819s0091, Bostr.25219s0415, Bostr.20505s0138, Bostr.27895s0115, Bostr.26833s0102,
Bostr.0556s0015, Bostr.27895s0073, Bostr.26833s0120, Bostr.2902s0030, Bostr.20129s0045, Bostr.19424s0769, Bostr.7867s1441, Bostr.6758s0008, Bostr.0124s0121, Bostr.28625s0208, Bostr.25993s0523, Bostr.24513s0045, Bostr.0568s0348, Bostr.9345s0005, Bostr.20055s0073, Bostr.28625s0139, Bostr.0124s0025, Bostr.20505s0158, Bostr.10273s0334, Bostr.27895s0127, Bostr.26527s0373, Bostr.0568s0263, Bostr.17584s0010, Bostr.6251s0057, Bostr.18351s0048,
Bostr.7128s0624, Bostr.16335s0084, Bostr.26675s0102, Bostr.10199s0106, Bostr.25542s0131, Bostr.10273s0256, Bostr.12659s0129, Bostr.22252s0233, Bostr.26833s0263, Bostr.10689s0080, Bostr.7867s1386, Bostr.25542s0097, Bostr.2392s0062, Bostr.13129s0090, Bostr.25463s0363, Bostr.30275s0075, Bostr.26833s0976, Bostr.26833s0388, Bostr.19424s0093, Bostr.5325s0094, Bostr.5022s0052, Bostr.27991s0215, Bostr.7867s1608, Bostr.5763s0069, Bostr.11793s0007,
Bostr.15774s0167, Bostr.10199s0022, Bostr.26326s0055, Bostr.12659s0369, Bostr.30275s0480, Bostr.7867s0069, Bostr.6864s0178, Bostr.19424s0155, Bostr.6251s0044, Bostr.7867s0838, Bostr.20129s0505, Bostr.4824s0040, Bostr.17016s0019, Bostr.23794s0219, Bostr.6864s0048, Bostr.26675s0312, Bostr.25463s0405, Bostr.19427s0015, Bostr.7867s0843, Bostr.29044s0021, Bostr.28625s0132, Bostr.23794s0861, Bostr.9017s0020, Bostr.26833s0932, Bostr.19424s0135,
Bostr.19046s0006, Bostr.23794s0156, Bostr.0568s0215, Bostr.26833s0121, Bostr.7128s0568, Bostr.10199s0021, Bostr.19424s0118, Bostr.7128s0625, Bostr.2983s0001, Bostr.3148s0048, Bostr.26326s0117, Bostr.27895s0170, Bostr.26527s0206, Bostr.24399s0057, Bostr.7867s1189, Bostr.7867s1539, Bostr.18351s0392, Bostr.20505s0125, Bostr.18351s0230, Bostr.27895s0147, Bostr.2199s0009, Bostr.0556s0733, Bostr.15697s0351, Bostr.9638s0043, Bostr.25219s0009,
Bostr.13129s0231, Bostr.5022s0016, Bostr.25463s0248, Bostr.15697s0331, Bostr.19424s0409, Bostr.10273s0409, Bostr.19424s0346, Bostr.25463s0116, Bostr.13158s0178, Bostr.26833s0225, Bostr.7867s1250, Bostr.25219s0213, Bostr.0556s0402, Bostr.7200s0104, Bostr.5022s0030, Bostr.6251s0045, Bostr.26833s0826, Bostr.26527s0207, Bostr.19046s0087, Bostr.14419s0031, Bostr.20055s0086, Bostr.7867s0732, Bostr.19424s0363, Bostr.26527s0428, Bostr.9345s0012,
Bostr.2128s0165, Bostr.25219s0559, Bostr.7867s0065, Bostr.14419s0028, Bostr.26833s0335, Bostr.10273s0225, Bostr.26675s0400, Bostr.0568s0347, Bostr.2983s0150, Bostr.27895s0032, Bostr.25542s0153, Bostr.7305s0086, Bostr.10064s0017, Bostr.13208s0037, Bostr.22252s0352, Bostr.7903s0104, Bostr.22252s0286, Bostr.20055s0067, Bostr.6192s0013, Bostr.7128s0629, Bostr.7128s0087, Bostr.10273s0099, Bostr.0556s0397, Bostr.20903s0065, Bostr.0568s0262,
Bostr.5763s0034, Bostr.7867s0463, Bostr.12659s0016, Bostr.10273s0379, Bostr.2021s0092, Bostr.0568s0400, Bostr.28794s0034, Bostr.26833s0954, Bostr.25993s0200, Bostr.6251s0056, Bostr.26833s0937, Bostr.10064s0016, Bostr.29827s0288, Bostr.26833s0099, Bostr.7867s0566, Bostr.6251s0024, Bostr.27895s0018, Bostr.13671s0320, Bostr.0597s0119, Bostr.7128s0073, Bostr.0697s0029, Bostr.23794s0508, Bostr.0556s0447, Bostr.15697s0022, Bostr.18473s0294,
Bostr.26959s0101, Bostr.26527s0374, Bostr.19424s1088, Bostr.18473s0221, Bostr.7867s0663, Bostr.26675s0313, Bostr.2902s0044, Bostr.30275s0386, Bostr.2618s0066, Bostr.7867s0359, Bostr.7128s0537, Bostr.25463s0284, Bostr.29044s0018, Bostr.13208s0036, Bostr.13158s0083, Bostr.13129s0431, Bostr.20903s0034, Bostr.23794s0022, Bostr.13158s0156, Bostr.7305s0087, Bostr.26833s0056, Bostr.27991s0216, Bostr.4825s0023, Bostr.0597s0085, Bostr.7867s1101,
Bostr.25993s0594, Bostr.15697s0230, Bostr.7867s0295, Bostr.24340s0011, Bostr.26833s0262, Bostr.27991s0012, Bostr.2983s0134, Bostr.2570s0159, Bostr.23794s0787, Bostr.7128s0357, Bostr.2902s0258, Bostr.7867s0373, Bostr.1460s0013, Bostr.18473s0135, Bostr.20129s0036, Bostr.26959s0065, Bostr.18473s0037, Bostr.0568s0045

Targets with a motif in a conserved element (312):
Bostr.29827s0254, Bostr.20129s0236, Bostr.22157s0052, Bostr.15774s0104, Bostr.3288s0040, Bostr.13129s0437, Bostr.2902s0073, Bostr.26833s0440, Bostr.7867s0648, Bostr.19424s0106, Bostr.0568s0294, Bostr.29246s0046, Bostr.6251s0002, Bostr.24399s0023, Bostr.1460s0113, Bostr.7867s0357, Bostr.0556s0141, Bostr.25993s0495, Bostr.25219s0127, Bostr.22252s0115, Bostr.13671s0329, Bostr.19424s0867, Bostr.0597s0117, Bostr.10199s0157, Bostr.7128s0015,
Bostr.18351s0019, Bostr.2618s0027, Bostr.26833s0239, Bostr.24513s0139, Bostr.13671s0271, Bostr.26527s0093, Bostr.1460s0109, Bostr.0597s0075, Bostr.15697s0361, Bostr.19424s0225, Bostr.23794s0071, Bostr.3359s0150, Bostr.22252s0281, Bostr.13129s0418, Bostr.23794s0311, Bostr.12659s0320, Bostr.27895s0148, Bostr.26833s0789, Bostr.9017s0001, Bostr.7867s0693, Bostr.13175s0041, Bostr.24513s0101, Bostr.2570s0090, Bostr.30275s0248, Bostr.26833s0329,
Bostr.13158s0140, Bostr.7128s0278, Bostr.15774s0253, Bostr.10689s0076, Bostr.29246s0017, Bostr.26833s0845, Bostr.10689s0099, Bostr.26527s0027, Bostr.7867s0828, Bostr.20903s0041, Bostr.26833s0348, Bostr.29246s0011, Bostr.10058s0036, Bostr.23794s0512, Bostr.14419s0050, Bostr.0568s0218, Bostr.20903s0061, Bostr.30275s0274, Bostr.5022s0069, Bostr.9638s0001, Bostr.26833s0526, Bostr.6864s0164, Bostr.26675s0130, Bostr.7867s0720, Bostr.22252s0296,
Bostr.2128s0007, Bostr.7867s1468, Bostr.7867s1489, Bostr.7903s0043, Bostr.5325s0026, Bostr.26527s0174, Bostr.12659s0181, Bostr.0568s0351, Bostr.13129s0352, Bostr.25849s0002, Bostr.19424s0968, Bostr.3640s0167, Bostr.13129s0232, Bostr.3288s0156, Bostr.25542s0220, Bostr.23794s0619, Bostr.10273s0193, Bostr.26527s0085, Bostr.7867s0831, Bostr.13671s0272, Bostr.11793s0009, Bostr.3053s0020, Bostr.3359s0142, Bostr.25542s0051, Bostr.23794s0747,
Bostr.26527s0367, Bostr.5763s0038, Bostr.0556s0173, Bostr.19424s0440, Bostr.19424s0012, Bostr.25570s0022, Bostr.7867s1342, Bostr.2128s0053, Bostr.4824s0022, Bostr.15774s0254, Bostr.2570s0302, Bostr.23794s0337, Bostr.10199s0138, Bostr.18351s0246, Bostr.19424s0265, Bostr.2902s0064, Bostr.7867s0366, Bostr.15774s0267, Bostr.7128s0612, Bostr.23794s0360, Bostr.1460s0021, Bostr.20910s0001, Bostr.5022s0082, Bostr.12659s0395, Bostr.26833s0050,
Bostr.25219s0087, Bostr.26527s0082, Bostr.0597s0189, Bostr.13208s0048, Bostr.19046s0106, Bostr.10040s0060, Bostr.7867s0267, Bostr.2128s0078, Bostr.23794s0010, Bostr.0568s0370, Bostr.7867s1402, Bostr.10273s0370, Bostr.29223s0017, Bostr.7128s0147, Bostr.26833s0814, Bostr.22252s0259, Bostr.7128s0663, Bostr.20505s0167, Bostr.2902s0285, Bostr.7867s0830, Bostr.20129s0180, Bostr.12302s0058, Bostr.0568s0550, Bostr.7867s1544, Bostr.10058s0044,
Bostr.0568s0308, Bostr.19424s0666, Bostr.2983s0126, Bostr.7867s0265, Bostr.19424s0146, Bostr.13404s0049, Bostr.0597s0074, Bostr.27895s0149, Bostr.20129s0535, Bostr.22252s0254, Bostr.15697s0117, Bostr.7867s1598, Bostr.0568s0166, Bostr.15774s0291, Bostr.15697s0286, Bostr.19424s1099, Bostr.8819s0176, Bostr.12659s0204, Bostr.6864s0056, Bostr.19046s0029, Bostr.0568s0564, Bostr.27991s0196, Bostr.26527s0086, Bostr.19424s0622, Bostr.13671s0088,
Bostr.18473s0341, Bostr.7128s0271, Bostr.6864s0118, Bostr.23794s0513, Bostr.26833s0944, Bostr.25219s0314, Bostr.20903s0062, Bostr.0899s0003, Bostr.7128s0451, Bostr.20129s0105, Bostr.3148s0047, Bostr.7903s0144, Bostr.6864s0074, Bostr.7128s0611, Bostr.26675s0425, Bostr.23794s0288, Bostr.7305s0083, Bostr.26833s0507, Bostr.5022s0039, Bostr.26527s0049, Bostr.18473s0081, Bostr.26833s0175, Bostr.0556s0375, Bostr.6251s0003, Bostr.26675s0405,
Bostr.20505s0116, Bostr.13671s0008, Bostr.5022s0038, Bostr.0556s0749, Bostr.20129s0540, Bostr.7867s0988, Bostr.7128s0277, Bostr.9345s0021, Bostr.20129s0539, Bostr.15697s0447, Bostr.7867s0790, Bostr.2570s0143, Bostr.2983s0059, Bostr.13671s0241, Bostr.16335s0079, Bostr.25993s0271, Bostr.6864s0147, Bostr.23794s0008, Bostr.7867s0791, Bostr.7867s1333, Bostr.7128s0527, Bostr.0568s0244, Bostr.26675s0394, Bostr.13175s0026, Bostr.2983s0006,
Bostr.0556s0014, Bostr.7867s1127, Bostr.19424s0177, Bostr.19424s0722, Bostr.7867s1403, Bostr.7128s0354, Bostr.7867s1343, Bostr.19424s0432, Bostr.28625s0078, Bostr.15860s0004, Bostr.6864s0169, Bostr.7128s0450, Bostr.26527s0267, Bostr.28625s0299, Bostr.18351s0439, Bostr.2983s0185, Bostr.13158s0357, Bostr.10273s0171, Bostr.1460s0172, Bostr.2902s0099, Bostr.25993s0215, Bostr.2128s0140, Bostr.23794s0639, Bostr.7903s0143, Bostr.25463s0096,
Bostr.26833s0722, Bostr.26675s0019, Bostr.25219s0073, Bostr.26833s0366, Bostr.7128s0434, Bostr.29223s0190, Bostr.20055s0085, Bostr.25463s0011, Bostr.8819s0094, Bostr.7903s0017, Bostr.0556s0097, Bostr.19424s0787, Bostr.2618s0024, Bostr.12659s0060, Bostr.26833s0951, Bostr.23794s0644, Bostr.2618s0025, Bostr.19424s0969, Bostr.20505s0185, Bostr.3359s0087, Bostr.14419s0014, Bostr.22157s0061, Bostr.7128s0120, Bostr.13158s0155, Bostr.26527s0442,
Bostr.19424s0540, Bostr.8819s0177, Bostr.3148s0088, Bostr.7305s0082, Bostr.7128s0589, Bostr.3359s0104, Bostr.2570s0261, Bostr.19424s0832, Bostr.26527s0314, Bostr.3288s0046, Bostr.6864s0058, Bostr.11568s0050, Bostr.20129s0191, Bostr.0556s0628, Bostr.7867s1469, Bostr.26833s0950, Bostr.23794s0359, Bostr.25219s0537, Bostr.19046s0082, Bostr.29514s0046, Bostr.25542s0161, Bostr.15697s0313, Bostr.20129s0008, Bostr.20129s0424, Bostr.11793s0030,
Bostr.10689s0077, Bostr.0124s0131, Bostr.2902s0286, Bostr.26833s0236, Bostr.7200s0124, Bostr.12659s0150, Bostr.13158s0268, Bostr.18351s0314, Bostr.19046s0090, Bostr.25993s0084, Bostr.26833s0316, Bostr.2570s0212

Regulon: Bostr.3288s0189 targets
